Siroheme biosynthesis in Gluconacetobacter asukensis

Class: Porphyrin-containing compound metabolism. Proteins placed by automatic annotation (unreviewed entries).

Sub-pathway: precorrin-2 from uroporphyrinogen III
Step 1 of 1: uroporphyrinogen-III C-methyltransferase (EC 2.1.1.107); precorrin-2 dehydrogenase (EC 1.3.1.76); sirohydrochlorin ferrochelatase (EC 4.99.1.4). Genes: cobA (HLH35_06430, A0A7W4IZ90)
  uroporphyrinogen III + 2 S-adenosyl-L-methionine = precorrin-2 + 2 S-adenosyl-L-homocysteine + H(+) [RHEA:32459]
  precorrin-2 + NAD(+) = sirohydrochlorin + NADH + 2 H(+) [RHEA:15613]
  siroheme + 2 H(+) = sirohydrochlorin + Fe(2+) [RHEA:24360]
